EMBL GEMs Planomicrobium okeanokoites Marseille P2029: Transport
Organism: Planomicrobium okeanokoites Marseille P2029
85 reactions and 83 genes.
The model file names no subsystems; reactions are grouped by the subsystem or pathway that their identifiers have in BiGG, VMH, KEGG or MetaCyc, so a group may be only a fragment of its pathway.

1. 2 Phosphoglycolate transport inout via proton symport
   H+ [extracellular space] + 2-Phosphoglycolate [extracellular space] <=> 2-Phosphoglycolate [cytosol] + H+ [cytosol]

2. 3  AMP transport inout via proton symport
   3'-AMP [extracellular space] + H+ [extracellular space] <=> H+ [cytosol] + 3'-AMP [cytosol]

3. 3  CMP transport in via proton symport
   3'-cmp [extracellular space] + H+ [extracellular space] <=> H+ [cytosol] + 3'-cmp [cytosol]

4. Guanosine 3  phsophate transport inout via proton symport
   3'-GMP [extracellular space] + H+ [extracellular space] <=> H+ [cytosol] + 3'-GMP [cytosol]

5. 3  UMP transport in via proton symport
   3'-UMP [extracellular space] + H+ [extracellular space] <=> H+ [cytosol] + 3'-UMP [cytosol]

6. L arabinitol transport via passive diffusion
   L Arabinitol [extracellular space] <=> L Arabinitol [cytosol]

7. Acetoin transport via ABC system
   ATP [cytosol] + H2O [cytosol] + R Acetoin [extracellular space] => ADP [cytosol] + H+ [cytosol] + Phosphate [cytosol] + R Acetoin [cytosol]

8. L-arabinose transport via proton symport
   L-Arabinose [extracellular space] + H+ [extracellular space] <=> L-Arabinose [cytosol] + H+ [cytosol]
   Genes: WP_084246786.1

9. Cadmium transport out via ABC system, EC 3.6.3.46
   ATP [cytosol] + Cadmium [cytosol] + H2O [cytosol] => ADP [cytosol] + H+ [cytosol] + Phosphate [cytosol] + Cadmium [extracellular space]
   Genes: WP_084243065.1 or WP_084243846.1

10. Cadminum transport out via antiport
   Cadmium [cytosol] + H+ [extracellular space] + Potassium [extracellular space] => H+ [cytosol] + Potassium [cytosol] + Cadmium [extracellular space]
   Genes: WP_084243286.1

11. Oligo-cellulose (6) transport via ABC system
   ATP [cytosol] + H2O [cytosol] + Cellulose (n=6 repeating units) [extracellular space] => ADP [cytosol] + H+ [cytosol] + Phosphate [cytosol] + Cellulose (n=6 repeating units) [cytosol]

12. Choline transport via ABC system
   ATP [cytosol] + H2O [cytosol] + Choline [extracellular space] => ADP [cytosol] + Choline [cytosol] + H+ [cytosol] + Phosphate [cytosol]
   Genes: (WP_084242927.1 and WP_084243398.1) or (WP_084243089.1 and WP_084243090.1 and WP_084243398.1)

13. Choline sulfate transport in via ABC system
   ATP [cytosol] + H2O [cytosol] + Choline sulfate [extracellular space] => ADP [cytosol] + H+ [cytosol] + Phosphate [cytosol] + Choline sulfate [cytosol]
   Genes: WP_084243089.1 and WP_084243090.1 and WP_084243398.1

14. Citrate transport in via Ni complex
   Citrate [extracellular space] + H+ [extracellular space] + Nickel [extracellular space] => Citrate [cytosol] + H+ [cytosol] + Nickel [cytosol]

15. Cobalt transport via ABC system
   ATP [cytosol] + H2O [cytosol] + Co2+ [extracellular space] => ADP [cytosol] + Co2+ [cytosol] + H+ [cytosol] + Phosphate [cytosol]
   Genes: (WP_084245725.1 and WP_084245727.1) or (WP_084242167.1 and WP_084242168.1 and WP_084242169.1)

16. Cytosine transport in via proton symport
   Cytosine [extracellular space] + H+ [extracellular space] => Cytosine [cytosol] + H+ [cytosol]
   Genes: WP_084243810.1

17. Copper export via ATPase, EC 3.6.3.4
   ATP [cytosol] + Cu2+ [cytosol] + H2O [cytosol] => ADP [cytosol] + H+ [cytosol] + Phosphate [cytosol] + Cu2+ [extracellular space]
   Genes: WP_084243595.1 or WP_084243600.1 or WP_084243730.1

18. Cytidine transport in via proton symport
   Cytidine [extracellular space] + H+ [extracellular space] => Cytidine [cytosol] + H+ [cytosol]
   Genes: WP_084243873.1

19. Diacetyl transport out via proton antiport
   H+ [extracellular space] + Diacetyl [cytosol] => H+ [cytosol] + Diacetyl [extracellular space]

20. D-alanine transport via proton symport
   D-Alanine [extracellular space] + H+ [extracellular space] <=> D-Alanine [cytosol] + H+ [cytosol]
   Genes: WP_084242284.1 or WP_084244312.1 or WP_084244424.1

21. Dodecanoate transport via proton symport
   Dodecanoate (n-C12:0) [periplasm] + H+ [periplasm] => Dodecanoate (n-C12:0) [cytosol] + H+ [cytosol]

22. Dextrin transport in via proton symport
   H+ [extracellular space] + Dextrin [extracellular space] => H+ [cytosol] + Dextrin [cytosol]

23. Dihydroxyacetone transport via facilitated diffusion
   Dihydroxyacetone [extracellular space] <=> Dihydroxyacetone [cytosol]

24. Dipeptide transport via ABC system  cgly
   ATP [cytosol] + H2O [cytosol] + Cys-Gly [extracellular space] => ADP [cytosol] + Cys-Gly [cytosol] + H+ [cytosol] + Phosphate [cytosol]
   Genes: WP_084244724.1 and WP_084244726.1 and WP_084244728.1 and WP_084244730.1

25. D-serine transport via proton symport
   H+ [extracellular space] + D-Serine [extracellular space] <=> H+ [cytosol] + D-Serine [cytosol]
   Genes: WP_084242284.1

26. Ethanesulfonate transport via ABC system
   ATP [cytosol] + H2O [cytosol] + Ethanesulfonate [extracellular space] => ADP [cytosol] + H+ [cytosol] + Phosphate [cytosol] + Ethanesulfonate [cytosol]

27. Iron (II) transport via ABC system
   ATP [cytosol] + H2O [cytosol] + Fe2+ [extracellular space] => ADP [cytosol] + Fe2+ [cytosol] + H+ [cytosol] + Phosphate [cytosol]
   Genes: WP_084246658.1

28. D-fructose transport via PEP:Pyr PTS
   Phosphoenolpyruvate [cytosol] + D-Fructose [extracellular space] => D-Fructose 1-phosphate [cytosol] + Pyruvate [cytosol]
   Genes: WP_084245839.1 or (WP_084245831.1 and WP_084245833.1 and WP_084245839.1)

29. D-galactonate transport via proton symport, reversible
   D-Galactonate [extracellular space] + H+ [extracellular space] <=> D-Galactonate [cytosol] + H+ [cytosol]

30. Galactitol transport via PEP:Pyr PTS
   Phosphoenolpyruvate [cytosol] + Galactitol [extracellular space] => Galactitol 1-phosphate [cytosol] + Pyruvate [cytosol]

31. D gluconate transport via proton symport
   H+ [extracellular space] + D Gluconate [extracellular space] => H+ [cytosol] + D Gluconate [cytosol]

32. L-glutamine transport via ABC system, EC 3.6.3.21
   ATP [cytosol] + H2O [cytosol] + L-Glutamine [extracellular space] => ADP [cytosol] + L-Glutamine [cytosol] + H+ [cytosol] + Phosphate [cytosol]
   Genes: (WP_084243134.1 and WP_084243135.1 and WP_084243136.1) or (WP_084243174.1 and WP_084243175.1 and WP_084243176.1)

33. L-glutamate transport via ABC system, EC 3.6.3.21
   ATP [cytosol] + H2O [cytosol] + L-Glutamate [extracellular space] => ADP [cytosol] + L-Glutamate [cytosol] + H+ [cytosol] + Phosphate [cytosol]
   Genes: WP_084243174.1 and WP_084243175.1

34. L glutamate transport via proton symport  reversible
   L-Glutamate [extracellular space] + H+ [extracellular space] <=> L-Glutamate [cytosol] + H+ [cytosol]
   Genes: WP_084243529.1

35. Glucan transport via ATP transporter
   ATP [cytosol] + H2O [cytosol] + Beta-1,3/1,4-glucan (Barley, n=6, Glc beta1->3,4 Glc) [extracellular space] => ADP [cytosol] + H+ [cytosol] + Phosphate [cytosol] + Beta-1,3/1,4-glucan (Barley, n=6, Glc beta1->3,4 Glc) [cytosol]

36. Glucan transport via ATP transporter
   ATP [cytosol] + H2O [cytosol] + Beta-1,3/1,4-glucan (Barley, n=4, Glc beta1->3,4 Glc) [extracellular space] => ADP [cytosol] + H+ [cytosol] + Phosphate [cytosol] + Beta-1,3/1,4-glucan (Barley, n=4, Glc beta1->3,4 Glc) [cytosol]

37. Na+/glutamate symport
   L-Glutamate [extracellular space] + Sodium [extracellular space] => L-Glutamate [cytosol] + Sodium [cytosol]
   Genes: WP_084243529.1

38. Glycine betaine transport via ABC system
   ATP [cytosol] + H2O [cytosol] + Glycine betaine [extracellular space] => ADP [cytosol] + Glycine betaine [cytosol] + H+ [cytosol] + Phosphate [cytosol]
   Genes: (WP_084242927.1 and WP_084243398.1) or (WP_084243089.1 and WP_084243090.1 and WP_084243398.1) or (WP_084243779.1 and WP_084243780.1 and WP_084243781.1)

39. Glycine betaine transport via proton symport, reversible
   Glycine betaine [extracellular space] + H+ [extracellular space] <=> Glycine betaine [cytosol] + H+ [cytosol]
   Genes: WP_084242518.1 or WP_084243169.1

40. Glycerol transport via uniport (facilitated diffusion)
   Glycerol [extracellular space] => Glycerol [cytosol]
   Genes: WP_084243816.1

41. Hexadecanoate transport via proton symport
   H+ [periplasm] + Hexadecanoate (n-C16:0) [periplasm] => H+ [cytosol] + Hexadecanoate (n-C16:0) [cytosol]
   Genes: WP_084244238.1

42. Mercury transport
   Hg2+ [extracellular space] <=> Hg2+ [cytosol]
   Genes: WP_084243599.1

43. L isoleucine reversible transport via proton symport
   H+ [extracellular space] + L-Isoleucine [extracellular space] <=> H+ [cytosol] + L-Isoleucine [cytosol]
   Genes: WP_084243298.1 or WP_084243303.1

44. Potassium transport via uniport (facilitated diffusion)
   Potassium [extracellular space] => Potassium [cytosol]
   Genes: WP_084243713.1

45. L leucine reversible transport via proton symport
   H+ [extracellular space] + L-Leucine [extracellular space] <=> H+ [cytosol] + L-Leucine [cytosol]
   Genes: WP_084243298.1 or WP_084243303.1

46. Laminoribiose transport via ABC-transporter
   ATP [cytosol] + H2O [cytosol] + Laminaribiose [extracellular space] => ADP [cytosol] + H+ [cytosol] + Phosphate [cytosol] + Laminaribiose [cytosol]

47. Malate HNa lactate antiporter
   L-Lactate [cytosol] + Sodium [cytosol] + 2 H+ [extracellular space] + L-Malate [extracellular space] => 2 H+ [cytosol] + L-Malate [cytosol] + L-Lactate [extracellular space] + Sodium [extracellular space]
   Genes: WP_084242495.1

48. Maltose transport via ABC system, EC 3.6.3.19
   ATP [cytosol] + H2O [cytosol] + Maltose [extracellular space] => ADP [cytosol] + H+ [cytosol] + Maltose [cytosol] + Phosphate [cytosol]
   Genes: WP_084242641.1 and WP_084243270.1 and WP_084243271.1

49. MALTHPabc
   ATP [cytosol] + H2O [cytosol] + Maltoheptaose [extracellular space] => ADP [cytosol] + H+ [cytosol] + Maltoheptaose [cytosol] + Phosphate [cytosol]

50. L-methionine transport via ABC system
   ATP [cytosol] + H2O [cytosol] + L-Methionine [extracellular space] => ADP [cytosol] + H+ [cytosol] + L-Methionine [cytosol] + Phosphate [cytosol]
   Genes: WP_084242505.1 and WP_084242506.1 and WP_084242507.1

51. L methionine S oxide transport via ABC system
   ATP [cytosol] + H2O [cytosol] + L Methionine S oxide [extracellular space] => ADP [cytosol] + H+ [cytosol] + Phosphate [cytosol] + L Methionine S oxide [cytosol]
   Genes: WP_084242505.1 and WP_084242506.1 and WP_084242507.1

52. L methionine R oxide transport via ABC system
   ATP [cytosol] + H2O [cytosol] + L methionine R oxide [extracellular space] => ADP [cytosol] + H+ [cytosol] + Phosphate [cytosol] + L methionine R oxide [cytosol]
   Genes: WP_084242505.1 and WP_084242506.1 and WP_084242507.1

53. Magnesium transport in/out via permease (no H+)
   Magnesium [extracellular space] => Magnesium [cytosol]
   Genes: WP_084243163.1 or WP_084244452.1 or WP_084246668.1

54. Manganese transport via ABC system, EC 3.6.3.35
   ATP [cytosol] + H2O [cytosol] + Mn2+ [extracellular space] => ADP [cytosol] + H+ [cytosol] + Mn2+ [cytosol] + Phosphate [cytosol]
   Genes: WP_084246628.1 or (WP_084246116.1 and WP_084246814.1)

55. Sodium proton antiporter (H:NA is 2)
   Sodium [cytosol] + 2 H+ [extracellular space] => 2 H+ [cytosol] + Sodium [extracellular space]
   Genes: WP_084242189.1

56. Ammonia ireversible transport (periplasm)
   H+ [periplasm] + Ammonium [periplasm] => H+ [cytosol] + Ammonium [cytosol]
   Genes: WP_084243096.1

57. Nitrate transport in via proton symport
   Nitrate [cytosol] + H+ [extracellular space] => H+ [cytosol] + Nitrate [extracellular space]

58. O-antigen unit (O5) translocase
   H+ [periplasm] + Undecaprenyl diphosphate galactose-rhamnose-mannose-abequose-acetyl [cytosol] => H+ [cytosol] + Undecaprenyl diphosphate galactose-rhamnose-mannose-abequose-acetyl [periplasm]

59. O-antigen unit (O5) translocase
   Undecaprenyl diphosphate galactose-rhamnose-mannose-abequose-acetyl [periplasm] => Undecaprenyl diphosphate galactose-rhamnose-mannose-abequose-acetyl [extracellular space]

60. Octadecenoate transport via proton symport
   H+ [periplasm] + Octadecenoate (n-C18:1) [periplasm] => H+ [cytosol] + Octadecenoate (n-C18:1) [cytosol]

61. Pdima translocase
   Phthiocerol dimycocerosate A (Mtb) [cytosol] => Phthiocerol dimycocerosate A (Mtb) [extracellular space]

62. Phosphate transport via ABC system, EC 3.6.3.27
   ATP [cytosol] + H2O [cytosol] + Phosphate [extracellular space] => ADP [cytosol] + H+ [cytosol] + 2 Phosphate [cytosol]
   Genes: WP_084243255.1

63. Phosphate transport in/out via three Na+ symporter
   3 Sodium [extracellular space] + Phosphate [extracellular space] => 3 Sodium [cytosol] + Phosphate [cytosol]
   Genes: WP_084246108.1

64. L-proline transport via ABC system
   ATP [cytosol] + H2O [cytosol] + L-Proline [extracellular space] => ADP [cytosol] + H+ [cytosol] + Phosphate [cytosol] + L-Proline [cytosol]
   Genes: WP_084242927.1 and WP_084243398.1

65. Raffinose transport in via proton symport
   H+ [extracellular space] + Raffinose [extracellular space] => H+ [cytosol] + Raffinose [cytosol]

66. Riboflavin transport in via proton symport
   H+ [extracellular space] + Riboflavin [extracellular space] => H+ [cytosol] + Riboflavin [cytosol]
   Genes: WP_084245464.1

67. Sulfate transport in via proton symport
   H+ [extracellular space] + Sulfate [extracellular space] => H+ [cytosol] + Sulfate [cytosol]
   Genes: WP_084243862.1 or WP_084245701.1

68. Spermidine transport via ABC system, EC 3.6.3.31
   ATP [cytosol] + H2O [cytosol] + Spermidine [extracellular space] => ADP [cytosol] + H+ [cytosol] + Phosphate [cytosol] + Spermidine [cytosol]
   Genes: WP_084244863.1 and WP_084244865.1 and WP_084244867.1 and WP_084244869.1

69. Sulfur diffusion
   Sulfur [extracellular space] <=> Sulfur [cytosol]
   Genes: none (spontaneous)

70. Sucrose transport via PEP:Pyr PTS
   Phosphoenolpyruvate [cytosol] + Sucrose [extracellular space] => Pyruvate [cytosol] + Sucrose 6-phosphate [cytosol]

71. Thiamine transport via ABC system
   ATP [cytosol] + H2O [cytosol] + Thiamin [extracellular space] => ADP [cytosol] + H+ [cytosol] + Phosphate [cytosol] + Thiamin [cytosol]

72. Thymidine transport in via proton symport
   H+ [extracellular space] + Thymidine [extracellular space] => H+ [cytosol] + Thymidine [cytosol]
   Genes: WP_084243873.1

73. L threonine reversible transport via proton symport
   H+ [extracellular space] + L-Threonine [extracellular space] <=> H+ [cytosol] + L-Threonine [cytosol]
   Genes: WP_084244066.1

74. Trehalose transport via PEP:Pyr PTS, EC 2.7.1.69
   Phosphoenolpyruvate [cytosol] + Trehalose [extracellular space] => Pyruvate [cytosol] + Alpha,alpha'-Trehalose 6-phosphate [cytosol]

75. L tryptophan reversible transport via proton symport
   H+ [extracellular space] + L-Tryptophan [extracellular space] <=> H+ [cytosol] + L-Tryptophan [cytosol]
   Genes: WP_084242577.1

76. Uracil transport in via proton symport
   H+ [extracellular space] + Uracil [extracellular space] => H+ [cytosol] + Uracil [cytosol]
   Genes: WP_084245022.1

77. Urate permease
   H+ [extracellular space] + Urate [extracellular space] <=> H+ [cytosol] + Urate [cytosol]
   Genes: WP_084243240.1 or WP_084243406.1

78. L valine reversible transport via proton symport
   H+ [extracellular space] + L-Valine [extracellular space] <=> H+ [cytosol] + L-Valine [cytosol]
   Genes: WP_084243298.1 or WP_084243303.1

79. Xanthine transport in via proton symport
   H+ [extracellular space] + Xanthine [extracellular space] => H+ [cytosol] + Xanthine [cytosol]
   Genes: WP_084243240.1 or WP_084243406.1

80. Xylotriose ABC transport
   ATP [cytosol] + H2O [cytosol] + Xylotriose [extracellular space] => ADP [cytosol] + H+ [cytosol] + Phosphate [cytosol] + Xylotriose [cytosol]

81. D-xylose transport via ABC system
   ATP [cytosol] + H2O [cytosol] + D-Xylose [extracellular space] => ADP [cytosol] + H+ [cytosol] + Phosphate [cytosol] + D-Xylose [cytosol]
   Genes: (WP_084242679.1 and WP_084242957.1 and WP_084245346.1) or (WP_084242958.1 and WP_084242959.1 and WP_084243019.1)

82. Xylobiose ABC transport
   ATP [cytosol] + H2O [cytosol] + Xylobiose [extracellular space] => ADP [cytosol] + H+ [cytosol] + Phosphate [cytosol] + Xylobiose [cytosol]

83. D-xylose transport in via proton symport
   H+ [extracellular space] + D-Xylose [extracellular space] => H+ [cytosol] + D-Xylose [cytosol]
   Genes: WP_084242280.1

84. Zinc transport out via antiport
   Zinc [cytosol] + H+ [extracellular space] + Potassium [extracellular space] => H+ [cytosol] + Potassium [cytosol] + Zinc [extracellular space]
   Genes: WP_084243286.1

85. Zinc transport via ABC system, EC 3.6.3.5
   ATP [cytosol] + H2O [cytosol] + Zinc [extracellular space] => ADP [cytosol] + H+ [cytosol] + Phosphate [cytosol] + Zinc [cytosol]
   Genes: WP_084246628.1 or (WP_084246116.1 and WP_084246814.1)

Genes: WP_084246786.1, WP_084243065.1, WP_084243846.1, WP_084243286.1, WP_084242927.1, WP_084243398.1, WP_084243089.1, WP_084243090.1, WP_084245725.1, WP_084245727.1, WP_084242167.1, WP_084242168.1, WP_084242169.1, WP_084243810.1, WP_084243595.1, WP_084243600.1, WP_084243730.1, WP_084243873.1, WP_084242284.1, WP_084244312.1, WP_084244424.1, WP_084244724.1, WP_084244726.1, WP_084244728.1, WP_084244730.1, WP_084246658.1, WP_084245839.1, WP_084245831.1, WP_084245833.1, WP_084243134.1, WP_084243135.1, WP_084243136.1, WP_084243174.1, WP_084243175.1, WP_084243176.1, WP_084243529.1, WP_084243779.1, WP_084243780.1, WP_084243781.1, WP_084242518.1, WP_084243169.1, WP_084243816.1, WP_084244238.1, WP_084243599.1, WP_084243298.1, WP_084243303.1, WP_084243713.1, WP_084242495.1, WP_084242641.1, WP_084243270.1, WP_084243271.1, WP_084242505.1, WP_084242506.1, WP_084242507.1, WP_084243163.1, WP_084244452.1, WP_084246668.1, WP_084246628.1, WP_084246116.1, WP_084246814.1, WP_084242189.1, WP_084243096.1, WP_084243255.1, WP_084246108.1, WP_084245464.1, WP_084243862.1, WP_084245701.1, WP_084244863.1, WP_084244865.1, WP_084244867.1, WP_084244869.1, WP_084244066.1, WP_084242577.1, WP_084245022.1, WP_084243240.1, WP_084243406.1, WP_084242679.1, WP_084242957.1, WP_084245346.1, WP_084242958.1, WP_084242959.1, WP_084243019.1, WP_084242280.1